Tricarboxylic acid cycle in Sulfurimonas paralvinellae

Class: Carbohydrate metabolism. Proteins placed by automatic annotation (unreviewed entries).

Sub-pathway: isocitrate from oxaloacetate
Step 2 of 2: aconitate hydratase (EC 4.2.1.3); 2-methylisocitrate dehydratase (EC 4.2.1.99). Genes: acnB (FM071_05220, A0A7M1B7S4)
  citrate = D-threo-isocitrate [RHEA:10336]
  (2S,3R)-3-hydroxybutane-1,2,3-tricarboxylate = 2-methyl-cis-aconitate + H2O [RHEA:17941]

Sub-pathway: succinate from succinyl-CoA (ligase route)
Step 1 of 1: succinate--CoA ligase (ADP-forming) (EC 6.2.1.5); succinate--CoA ligase (GDP-forming) (EC 6.2.1.4). Genes: sucD (FM071_05170, A0A7M1B7R3), sucC (FM071_05175, A0A7M1B8D6)
  succinate + ATP + CoA = succinyl-CoA + ADP + phosphate [RHEA:17661]
  GTP + succinate + CoA = succinyl-CoA + GDP + phosphate [RHEA:22120]

Sub-pathway: fumarate from succinate (eukaryal route)
Step 1 of 1: succinate dehydrogenase (EC 1.3.5.1). Genes: sdhA (FM071_04570, A0A7M1B785)
  a quinone + succinate = fumarate + a quinol [RHEA:40523]

Sub-pathway: (S)-malate from fumarate
Step 1 of 1: fumarate hydratase (EC 4.2.1.2). Genes: fumC (FM071_05180, A0A7M1B7J3)
  (S)-malate = fumarate + H2O [RHEA:12460]

Not placed at a step:
Other members. Genes: FM071_07485 (A0A7M1B8U1)
